Plant cellulose biosynthesis in Gossypium hirsutum

Class: Glycan metabolism. Proteins placed by automatic annotation (unreviewed entries).

Member: cellulose synthase (UDP-forming) (EC 2.4.1.12). Genes: cesA5 (E0WVS1), CelA1 (F1BWZ9), CelA3 (F1BX06), CesA2-At (H2D036), CesA2-Dt (H2D037), CesA6 (L7NU96), CesA7 (L7NUA2), CesA10 (L7NUA3), CesA8 (L7NUG2), CesA5 (L7NUN4), CesA9 (L7NUN6), celA1 (P93155), CesA1 (Q1EG93), CesA4 (Q8W1W0), celA3 (Q9XGX6), LOC107894409 (A0A1U8IAD7), LOC107900748 (A0A1U8IUZ0), LOC107901762 (A0A1U8IZ89), LOC107907451 (A0A1U8JNN6), LOC107911480 (A0A1U8JX20), LOC107914099 (A0A1U8K771), LOC107915763 (A0A1U8KD85), LOC107922547 (A0A1U8L0E9), LOC107925233 (A0A1U8L9T4), LOC107925040 (A0A1U8LD49), LOC107937655 (A0A1U8LG14), LOC107938343 (A0A1U8MN57), LOC107945371 (A0A1U8N6V7), LOC107950592 (A0A1U8NQ47), LOC107953681 (A0A1U8P011), LOC107955410 (A0A1U8P8R4), LOC107958683 (A0A1U8PFM0), LOC107962315 (A0A1U8PV26)
  [(1->4)-beta-D-glucosyl](n) + UDP-alpha-D-glucose = [(1->4)-beta-D-glucosyl](n+1) + UDP + H(+) [RHEA:19929]
